Organism: Neisseria sicca ATCC 29256. Proteins placed by automatic annotation (unreviewed entries).

Other members. Genes: glgB (NEISICOT_03157, C6M9D2)

Pathway: glycogen biosynthesis (glycan biosynthesis) in Neisseria sicca ATCC 29256.
